A KEGG organism pathway
Organism: Candidatus Azoamicus ciliaticola (Prokaryotes > Bacteria > other Gammaproteobacteria > Azoamicus)
Derived from the reference map by orthology, which does not show that the pathway is active here.
Only part of this genome's gene assignments is listed here.

Genes
  dnaK (ESZ_00183): molecular chaperone DnaK [K04043]
  groL (ESZ_00082): chaperonin GroEL [K04077; EC 5.6.1.7]

This pathway is Integrated stress response (ISR) signaling pathway - Candidatus Azoamicus ciliaticola.
KEGG pathway acil04156
Class: Cellular Processes > Cell growth and death
